Path2Models BMID000000141823: genome-scale metabolic model of Uncinocarpus reesii (strain UAMH 1704)
Generated automatically from KEGG and MetaCyc with the SuBliMinaL Toolbox for the Path2Models project (PMID 24180668). The file also holds 1152 placeholder transport steps without genes, one for each metabolite, which are not listed.

The model has 1152 reactions, 2246 metabolites and 745 genes. Metabolites by compartment: intracellular 1107, extracellular 1106, biomass 33.
The model assigns no subsystems; reactions are grouped by the KEGG pathway of their KEGG reaction, so a group may be only a fragment of its pathway. Arrows are two-way because the pipeline did not curate directions.

Subsystems (reactions, genes):
- Purine metabolism: 78, 79
- Arginine and proline metabolism: 48, 39
- Glycerophospholipid metabolism: 48, 36
- Fatty acid biosynthesis: 45, 14
- Glycolysis / Gluconeogenesis: 41, 46
- Pyruvate metabolism: 39, 44
- Pyrimidine metabolism: 39, 58
- Cysteine and methionine metabolism: 39, 29
- Glycine, serine and threonine metabolism: 34, 37
- Valine, leucine and isoleucine degradation: 34, 35
- Tyrosine metabolism: 34, 27
- Tryptophan metabolism: 33, 27
- Amino sugar and nucleotide sugar metabolism: 29, 42
- Alanine, aspartate and glutamate metabolism: 29, 29
- Fatty acid degradation: 27, 23
- Phenylalanine, tyrosine and tryptophan biosynthesis: 27, 18
- Citrate cycle (TCA cycle): 26, 35
- Carbon fixation pathways in prokaryotes: 26, 44
- Steroid biosynthesis: 25, 20
- Methane metabolism: 24, 30
- Reactions with no subsystem: 24, 39
- Aminoacyl-tRNA biosynthesis: 24, 38
- Fatty acid elongation: 23, 18
- Starch and sucrose metabolism: 22, 27
- Glutathione metabolism: 22, 25
- N-Glycan biosynthesis: 21, 27
- Valine, leucine and isoleucine biosynthesis: 20, 13
- Butanoate metabolism: 19, 30
- Porphyrin and chlorophyll metabolism: 19, 17
- Carbon fixation in photosynthetic organisms: 18, 19
- Pentose phosphate pathway: 18, 21
- Fructose and mannose metabolism: 18, 19
- Propanoate metabolism: 18, 16
- Glyoxylate and dicarboxylate metabolism: 18, 31
- Lysine degradation: 18, 24
- One carbon pool by folate: 18, 13
- Inositol phosphate metabolism: 17, 15
- Terpenoid backbone biosynthesis: 17, 18
- Pantothenate and CoA biosynthesis: 17, 20
- Ubiquinone and other terpenoid-quinone biosynthesis: 15, 12
- Histidine metabolism: 15, 14
- Sphingolipid metabolism: 15, 11
- Nicotinate and nicotinamide metabolism: 15, 10
- Nitrogen metabolism: 14, 12
- Glycerolipid metabolism: 14, 18
- Lysine biosynthesis: 14, 12
- Vitamin B6 metabolism: 14, 7
- Folate biosynthesis: 14, 14
- Biosynthesis of unsaturated fatty acids: 13, 12
- Cyanoamino acid metabolism: 13, 11
- beta-Alanine metabolism: 13, 19
- Phenylalanine metabolism: 13, 23
- Various types of N-glycan biosynthesis: 13, 20
- Galactose metabolism: 12, 12
- Sulfur metabolism: 12, 11
- Ether lipid metabolism: 12, 12
- Glycosylphosphatidylinositol(GPI)-anchor biosynthesis: 10, 13
- Selenocompound metabolism: 9, 9
- Riboflavin metabolism: 9, 12
- alpha-Linolenic acid metabolism: 8, 7
- Biotin metabolism: 8, 5
- Isoquinoline alkaloid biosynthesis: 7, 14
- Taurine and hypotaurine metabolism: 7, 12
- Pentose and glucuronate interconversions: 6, 7
- Benzoate degradation: 6, 7
- Caffeine metabolism: 6, 2
- Styrene degradation: 6, 9
- Arachidonic acid metabolism: 6, 6
- Thiamine metabolism: 6, 3
- Lipoic acid metabolism: 6, 3
- Chloroalkane and chloroalkene degradation: 5, 5
- Synthesis and degradation of ketone bodies: 4, 5
- Tropane, piperidine and pyridine alkaloid biosynthesis: 4, 9
- Streptomycin biosynthesis: 4, 9
- Primary bile acid biosynthesis: 4, 2
- Steroid hormone biosynthesis: 4, 1
- Ascorbate and aldarate metabolism: 3, 4
- D-Glutamine and D-glutamate metabolism: 3, 5
- Glucosinolate biosynthesis: 3, 3
- Betalain biosynthesis: 3, 3
- D-Arginine and D-ornithine metabolism: 3, 1
- Other types of O-glycan biosynthesis: 3, 4
- Sesquiterpenoid and triterpenoid biosynthesis: 3, 3
- Phosphonate and phosphinate metabolism: 3, 4
- Chlorocyclohexane and chlorobenzene degradation: 3, 3
- Geraniol degradation: 3, 3
- Aminobenzoate degradation: 2, 2
- Novobiocin biosynthesis: 2, 6
- C5-Branched dibasic acid metabolism: 2, 4
- Penicillin and cephalosporin biosynthesis: 2, 2
- Caprolactam degradation: 2, 2
- Glycosaminoglycan degradation: 2, 2
- Fluorobenzoate degradation: 2, 3
- Glycosphingolipid biosynthesis - ganglio series: 2, 2
- Polycyclic aromatic hydrocarbon degradation: 2, 4
- Retinol metabolism: 2, 3
- Atrazine degradation: 1, 1
- Indole alkaloid biosynthesis: 1, 1
- Tetracycline biosynthesis: 1, 1
- Aflatoxin biosynthesis: 1, 1
- Carotenoid biosynthesis: 1, 2
- Linoleic acid metabolism: 1, 2
- Zeatin biosynthesis: 1, 1
- Dioxin degradation: 1, 4
- Naphthalene degradation: 1, 4
- Phenylpropanoid biosynthesis: 1, 2
- Butirosin and neomycin biosynthesis: 1, 5
- Biosynthesis of ansamycins: 1, 1
- Limonene and pinene degradation: 1, 2

Biomass reaction BIOMASS_REACTION: glycine + L-tyrosine zwitterion + L-aspartate(1-) + L-lysinium(1+) + L-threonine zwitterion + L-isoleucine zwitterion + L-leucine zwitterion + L-valine zwitterion + L-argininium(1+) + L-asparagine zwitterion + glutamate(1-) + L-glutamine zwitterion + L-proline + L-histidine zwitterion + L-alanine zwitterion + L-serine + L-cysteine zwitterion + L-methionine zwitterion + L-phenylalanine + L-tryptophan zwitterion + AMP + GMP(3-) + CMP + UMP(2-) + dAMP + dGMP(2-) + dCMP(2-) + dTMP + glycogen + ATP => ADP + phosphate + biomass